Organism: Emergomyces pasteurianus Ep9510. Proteins placed by automatic annotation (unreviewed entries).

Other members. Genes: AJ78_02216 (A0A1J9QBQ3)

Pathway: urea degradation (nitrogen metabolism) in Emergomyces pasteurianus Ep9510.
